A KEGG organism pathway
Organism: Actinosynnema mirum (Prokaryotes > Bacteria > Actinomycetota > Actinosynnema)
Genes are placed on KEGG's reference pathway by orthology. The organism may not use every step.

## Reaction sequence 1
Step 1: 5-Phospho-alpha-D-ribose 1-diphosphate + L-Glutamine => 5-Phosphoribosylamine. 5-Phosphoribosylamine + Diphosphate + L-Glutamate <=> L-Glutamine + 5-Phospho-alpha-D-ribose 1-diphosphate + H2O (R01072, EC 2.4.2.14). Catalysed by amidophosphoribosyltransferase: Amir_6859.
Step 2: 5-Phosphoribosylamine => 5'-Phosphoribosylglycinamide. ATP + 5-Phosphoribosylamine + Glycine <=> ADP + Orthophosphate + 5'-Phosphoribosylglycinamide (R04144, EC 6.3.4.13). Catalysed by phosphoribosylamine---glycine ligase: Amir_6903.
Step 3: 5'-Phosphoribosylglycinamide => 5'-Phosphoribosyl-N-formylglycinamide. 10-Formyltetrahydrofolate + 5'-Phosphoribosylglycinamide <=> Tetrahydrofolate + 5'-Phosphoribosyl-N-formylglycinamide (R04325, EC 2.1.2.2). Catalysed by phosphoribosylglycinamide formyltransferase 1: Amir_6504.
Step 4: 5'-Phosphoribosyl-N-formylglycinamide => 2-(Formamido)-N1-(5'-phosphoribosyl)acetamidine. ATP + 5'-Phosphoribosyl-N-formylglycinamide + L-Glutamine + H2O <=> ADP + Orthophosphate + 2-(Formamido)-N1-(5'-phosphoribosyl)acetamidine + L-Glutamate (R04463, EC 6.3.5.3). Catalysed by phosphoribosylformylglycinamidine synthase subunit PurS: Amir_6878; phosphoribosylformylglycinamidine synthase subunit PurQ / glutaminase: Amir_6877; phosphoribosylformylglycinamidine synthase subunit PurL: Amir_6876.
Step 5: 2-(Formamido)-N1-(5'-phosphoribosyl)acetamidine => Aminoimidazole ribotide. ATP + 2-(Formamido)-N1-(5'-phosphoribosyl)acetamidine <=> ADP + Orthophosphate + Aminoimidazole ribotide (R04208, EC 6.3.3.1). Catalysed by phosphoribosylformylglycinamidine cyclo-ligase: Amir_6858.
Step 6: Aminoimidazole ribotide => 5-Carboxyamino-1-(5-phospho-D-ribosyl)imidazole. ATP + Aminoimidazole ribotide + HCO3- <=> ADP + Orthophosphate + 5-Carboxyamino-1-(5-phospho-D-ribosyl)imidazole (R07404, EC 6.3.4.18). Catalysed by 5-(carboxyamino)imidazole ribonucleotide synthase: Amir_6368.
Step 7: 5-Carboxyamino-1-(5-phospho-D-ribosyl)imidazole <=> 1-(5-Phospho-D-ribosyl)-5-amino-4-imidazolecarboxylate (R07405, EC 5.4.99.18). Catalysed by 5-(carboxyamino)imidazole ribonucleotide mutase: Amir_6367.
Step 8: 1-(5-Phospho-D-ribosyl)-5-amino-4-imidazolecarboxylate <=> 1-(5'-Phosphoribosyl)-5-amino-4-(N-succinocarboxamide)-imidazole. ATP + 1-(5-Phospho-D-ribosyl)-5-amino-4-imidazolecarboxylate + L-Aspartate <=> ADP + Orthophosphate + 1-(5'-Phosphoribosyl)-5-amino-4-(N-succinocarboxamide)-imidazole (R04591, EC 6.3.2.6). Catalysed by phosphoribosylaminoimidazole-succinocarboxamide synthase: Amir_6883.
Step 9: 1-(5'-Phosphoribosyl)-5-amino-4-(N-succinocarboxamide)-imidazole <=> 1-(5'-Phosphoribosyl)-5-amino-4-imidazolecarboxamide. 1-(5'-Phosphoribosyl)-5-amino-4-(N-succinocarboxamide)-imidazole <=> Fumarate + 1-(5'-Phosphoribosyl)-5-amino-4-imidazolecarboxamide (R04559, EC 4.3.2.2). Catalysed by adenylosuccinate lyase: Amir_6888.
Step 10: 1-(5'-Phosphoribosyl)-5-amino-4-imidazolecarboxamide => 1-(5'-Phosphoribosyl)-5-formamido-4-imidazolecarboxamide. 10-Formyltetrahydrofolate + 1-(5'-Phosphoribosyl)-5-amino-4-imidazolecarboxamide <=> Tetrahydrofolate + 1-(5'-Phosphoribosyl)-5-formamido-4-imidazolecarboxamide (R04560, EC 2.1.2.3). Catalysed by phosphoribosylaminoimidazolecarboxamide formyltransferase / IMP cyclohydrolase: Amir_6503.
Step 11: 1-(5'-Phosphoribosyl)-5-formamido-4-imidazolecarboxamide <=> IMP. IMP + H2O <=> 1-(5'-Phosphoribosyl)-5-formamido-4-imidazolecarboxamide (R01127, EC 3.5.4.10). Catalysed by phosphoribosylaminoimidazolecarboxamide formyltransferase / IMP cyclohydrolase: Amir_6503.

## Reaction sequence 2
Step 1: IMP => Xanthosine 5'-phosphate. IMP + NAD+ + H2O <=> Xanthosine 5'-phosphate + NADH + H+ (R01130, EC 1.1.1.205). Catalysed by IMP dehydrogenase: Amir_6535.
Step 2: Xanthosine 5'-phosphate => GMP. ATP + Xanthosine 5'-phosphate + Ammonia <=> AMP + Diphosphate + GMP (R01230, EC 6.3.5.2). Catalysed by GMP synthase (glutamine-hydrolysing): Amir_6529. Alternatively: ATP + Xanthosine 5'-phosphate + L-Glutamine + H2O <=> AMP + Diphosphate + GMP + L-Glutamate (R01231, EC 6.3.5.2). Catalysed by GMP synthase (glutamine-hydrolysing): Amir_6529.
Step 3: GMP <=> GDP. ATP + GMP <=> ADP + GDP (R00332, EC 2.7.4.8). Catalysed by guanylate kinase: Amir_5238.
Step 4: GDP <=> GTP. ATP + GDP <=> ADP + GTP (R00330, EC 2.7.4.6). Catalysed by nucleoside-diphosphate kinase: Amir_1172.

## Reaction sequence 3
Step 1: IMP => N6-(1,2-Dicarboxyethyl)-AMP. GTP + IMP + L-Aspartate <=> GDP + Orthophosphate + N6-(1,2-Dicarboxyethyl)-AMP (R01135, EC 6.3.4.4). Catalysed by adenylosuccinate synthase: Amir_6908.
Step 2: N6-(1,2-Dicarboxyethyl)-AMP => AMP. N6-(1,2-Dicarboxyethyl)-AMP <=> Fumarate + AMP (R01083, EC 4.3.2.2). Catalysed by adenylosuccinate lyase: Amir_6888.
Step 3: AMP <=> ADP. ATP + AMP <=> 2 ADP (R00127, EC 2.7.4.3). Catalysed by adenylate kinase: Amir_6593.
Step 4: ADP <=> ATP. ATP + NDP <=> ADP + Nucleoside triphosphate (R00331, EC 2.7.4.6). Catalysed by nucleoside-diphosphate kinase: Amir_1172.

## Reaction sequence 4
Step 1: ADP => dADP. dADP + Thioredoxin disulfide + H2O <=> Thioredoxin + ADP (R02017, EC 1.17.4.1). Catalysed by ribonucleoside-diphosphate reductase alpha chain: Amir_1431, Amir_3157; ribonucleoside-diphosphate reductase beta chain: Amir_3158, Amir_4450.
Step 2: dADP <=> dATP. ATP + dADP <=> ADP + dATP (R01137, EC 2.7.4.6). Catalysed by nucleoside-diphosphate kinase: Amir_1172.
Step 3: New starting compound: GDP => dGDP. dGDP + Thioredoxin disulfide + H2O <=> GDP + Thioredoxin (R02019, EC 1.17.4.1). Catalysed by ribonucleoside-diphosphate reductase alpha chain: Amir_1431, Amir_3157; ribonucleoside-diphosphate reductase beta chain: Amir_3158, Amir_4450.
Step 4: dGDP <=> dGTP. ATP + dGDP <=> ADP + dGTP (R01857, EC 2.7.4.6). Catalysed by nucleoside-diphosphate kinase: Amir_1172.
Step 5: New starting compound: CDP => dCDP. dCDP + Thioredoxin disulfide + H2O <=> Thioredoxin + CDP (R02024, EC 1.17.4.1). Catalysed by ribonucleoside-diphosphate reductase alpha chain: Amir_1431, Amir_3157; ribonucleoside-diphosphate reductase beta chain: Amir_3158, Amir_4450.
Step 6: dCDP => dCTP. ATP + dCDP <=> ADP + dCTP (R02326, EC 2.7.4.6). Catalysed by nucleoside-diphosphate kinase: Amir_1172.
Step 7: New starting compound: UDP => dUDP. dUDP + Thioredoxin disulfide + H2O <=> Thioredoxin + UDP (R02018, EC 1.17.4.1). Catalysed by ribonucleoside-diphosphate reductase alpha chain: Amir_1431, Amir_3157; ribonucleoside-diphosphate reductase beta chain: Amir_3158, Amir_4450.
Step 8: dUDP => dUTP. ATP + dUDP <=> ADP + dUTP (R02331, EC 2.7.4.6). Catalysed by nucleoside-diphosphate kinase: Amir_1172.

## Reaction sequence 5 (genes listed for only part of it)
Step 1: Xanthine => Urate. Reaction R02103 or R02107. No gene is listed for this step.
Step 2: Urate => 5-Hydroxyisourate. Urate + Oxygen + H2O <=> 5-Hydroxyisourate + Hydrogen peroxide (R02106, EC 1.7.3.3). Catalysed by urate oxidase: Amir_5939.
Step 3: 5-Hydroxyisourate => 5-Hydroxy-2-oxo-4-ureido-2,5-dihydro-1H-imidazole-5-carboxylate. 5-Hydroxyisourate + H2O <=> 5-Hydroxy-2-oxo-4-ureido-2,5-dihydro-1H-imidazole-5-carboxylate (R06601, EC 3.5.2.17). Catalysed by 5-hydroxyisourate hydrolase: Amir_2062.
Step 4: 5-Hydroxy-2-oxo-4-ureido-2,5-dihydro-1H-imidazole-5-carboxylate => (S)-Allantoin. 5-Hydroxy-2-oxo-4-ureido-2,5-dihydro-1H-imidazole-5-carboxylate <=> (S)-Allantoin + CO2 (R06604, EC 4.1.1.97). Catalysed by 2-oxo-4-hydroxy-4-carboxy-5-ureidoimidazoline decarboxylase: Amir_5938.
Step 5: (S)-Allantoin <=> Allantoate. (S)-Allantoin + H2O <=> Allantoate (R02425, EC 3.5.2.5). Catalysed by allantoinase: Amir_5937.
Step 6: Allantoate <=> Urea. Allantoate + H2O <=> (S)-Ureidoglycolate + Urea (R02422, EC 3.5.3.4). Catalysed by allantoicase: Amir_5936.

## Reaction sequence 6 (genes listed for only part of it)
Step 1: AMP => IMP. Reaction R00181. No gene is listed for this step.
Step 2: IMP => Inosine. IMP + H2O <=> Inosine + Orthophosphate (R01126, EC 3.1.3.5). Catalysed by 5'-nucleotidase: Amir_0143; 5'-nucleotidase: Amir_0473; 5'/3'-nucleotidase: Amir_4943.
Step 3: From the substrate of step 1: AMP => Adenosine. AMP + H2O <=> Adenosine + Orthophosphate (R00183, EC 3.1.3.5). Catalysed by 5'-nucleotidase: Amir_0143; 5'-nucleotidase: Amir_0473; 5'/3'-nucleotidase: Amir_4943.
Step 4: Adenosine => Inosine. Adenosine + H2O <=> Inosine + Ammonia (R01560, EC 3.5.4.4). Catalysed by adenosine deaminase: Amir_6446; purine-nucleoside/S-methyl-5'-thioadenosine phosphorylase / adenosine deaminase: Amir_5759.
Step 5: Inosine <=> Hypoxanthine. Inosine + Orthophosphate <=> Hypoxanthine + alpha-D-Ribose 1-phosphate (R01863, EC 2.4.2.1). Catalysed by purine-nucleoside phosphorylase: Amir_6421; purine-nucleoside/S-methyl-5'-thioadenosine phosphorylase / adenosine deaminase: Amir_5759.
Step 6: Hypoxanthine => Xanthine. Reaction R01768 or R01769. No gene is listed for this step.
Step 7: Xanthine => Urate. Reaction R02103 or R02107. No gene is listed for this step.

## Reaction sequence 7 (genes listed for only part of it)
Step 1: GMP => Guanosine. GMP + H2O <=> Guanosine + Orthophosphate (R01227, EC 3.1.3.5). Catalysed by 5'-nucleotidase: Amir_0143; 5'-nucleotidase: Amir_0473; 5'/3'-nucleotidase: Amir_4943.
Step 2: Guanosine <=> Guanine. Guanosine + Orthophosphate <=> Guanine + alpha-D-Ribose 1-phosphate (R02147, EC 2.4.2.1). Catalysed by purine-nucleoside phosphorylase: Amir_6421; purine-nucleoside/S-methyl-5'-thioadenosine phosphorylase / adenosine deaminase: Amir_5759.
Step 3: Guanine => Xanthine. Guanine + H2O <=> Xanthine + Ammonia (R01676, EC 3.5.4.3). Catalysed by guanine deaminase: Amir_2061.
Step 4: Xanthine => Urate. Reaction R02103 or R02107. No gene is listed for this step.

## Further reactions
D-Ribose 5-phosphate => 5-Phospho-alpha-D-ribose 1-diphosphate. ATP + D-Ribose 5-phosphate <=> AMP + 5-Phospho-alpha-D-ribose 1-diphosphate (R01049, EC 2.7.6.1). Catalysed by ribose-phosphate pyrophosphokinase: Amir_0656, Amir_1883.
1-(5'-Phosphoribosyl)-5-amino-4-imidazolecarboxamide <=> 5-Amino-4-imidazolecarboxyamide. 1-(5'-Phosphoribosyl)-5-amino-4-imidazolecarboxamide + Diphosphate <=> 5-Amino-4-imidazolecarboxyamide + 5-Phospho-alpha-D-ribose 1-diphosphate (R04378, EC 2.4.2.7). Catalysed by adenine phosphoribosyltransferase: Amir_1697.
Hypoxanthine => IMP. IMP + Diphosphate <=> Hypoxanthine + 5-Phospho-alpha-D-ribose 1-diphosphate (R01132, EC 2.4.2.8). Catalysed by hypoxanthine phosphoribosyltransferase: Amir_0311.
Adenine <=> Deoxyadenosine. Deoxyadenosine + Orthophosphate <=> Adenine + 2-Deoxy-D-ribose 1-phosphate (R02557, EC 2.4.2.1). Catalysed by purine-nucleoside phosphorylase: Amir_6421.
dAMP <=> dADP. ATP + dAMP <=> ADP + dADP (R01547, EC 2.7.4.3). Catalysed by adenylate kinase: Amir_6593.
dAMP <=> Deoxyadenosine. dAMP + H2O <=> Deoxyadenosine + Orthophosphate (R02088, EC 3.1.3.5). Catalysed by 5'-nucleotidase: Amir_0143; 5'-nucleotidase: Amir_0473; 5'/3'-nucleotidase: Amir_4943.
Deoxyadenosine => Deoxyinosine. Deoxyadenosine + H2O <=> Deoxyinosine + Ammonia (R02556, EC 3.5.4.4). Catalysed by adenosine deaminase: Amir_6446.
Deoxyinosine <=> Hypoxanthine. Deoxyinosine + Orthophosphate <=> Hypoxanthine + 2-Deoxy-D-ribose 1-phosphate (R02748, EC 2.4.2.1). Catalysed by purine-nucleoside phosphorylase: Amir_6421.
AMP <=> Adenine. AMP + Diphosphate <=> Adenine + 5-Phospho-alpha-D-ribose 1-diphosphate (R00190, EC 2.4.2.7). Catalysed by adenine phosphoribosyltransferase: Amir_1697.
Adenosine <=> Adenine. Adenosine + Orthophosphate <=> Adenine + alpha-D-Ribose 1-phosphate (R01561, EC 2.4.2.1). Catalysed by purine-nucleoside phosphorylase: Amir_6421; purine-nucleoside/S-methyl-5'-thioadenosine phosphorylase / adenosine deaminase: Amir_5759.
Xanthine => Xanthosine 5'-phosphate. Xanthosine 5'-phosphate + Diphosphate <=> Xanthine + 5-Phospho-alpha-D-ribose 1-diphosphate (R02142, EC 2.4.2.8). Catalysed by hypoxanthine phosphoribosyltransferase: Amir_0311.
Xanthosine 5'-phosphate => Xanthosine. Xanthosine 5'-phosphate + H2O <=> Xanthosine + Orthophosphate (R02719, EC 3.1.3.5). Catalysed by 5'-nucleotidase: Amir_0143; 5'-nucleotidase: Amir_0473; 5'/3'-nucleotidase: Amir_4943.
Xanthosine <=> Xanthine. Xanthosine + Orthophosphate <=> Xanthine + alpha-D-Ribose 1-phosphate (R02297, EC 2.4.2.1). Catalysed by purine-nucleoside phosphorylase: Amir_6421.
Urea => HCO3- + Ammonia. Urea + 2 H2O <=> HCO3- + 2 Ammonia (R13420, EC 3.5.1.5). Catalysed by urease subunit alpha: Amir_0506; urease subunit beta: Amir_0507; urease subunit gamma: Amir_0508.
ADP => P1,P4-Bis(5'-adenosyl)tetraphosphate. ADP + ATP <=> Orthophosphate + P1,P4-Bis(5'-adenosyl)tetraphosphate (R00126, EC 2.7.7.53). Catalysed by ATP adenylyltransferase: Amir_2090.
3',5'-Cyclic AMP => AMP. 3',5'-Cyclic AMP + H2O <=> AMP (R00191, EC 3.1.4.53). Catalysed by 3',5'-cyclic-AMP phosphodiesterase: Amir_3506.
GMP => IMP. IMP + Ammonia + NADP+ <=> GMP + NADPH + H+ (R01134, EC 1.7.1.7). Catalysed by GMP reductase: Amir_0718.
Guanine => GMP. GMP + Diphosphate <=> Guanine + 5-Phospho-alpha-D-ribose 1-diphosphate (R01229, EC 2.4.2.8). Catalysed by hypoxanthine phosphoribosyltransferase: Amir_0311.
dGTP => dGMP. dGTP + H2O <=> dGMP + Diphosphate (R01855, EC 3.6.1.-). Catalysed by XTP/dITP diphosphohydrolase: Amir_1021.
dGMP <=> Deoxyguanosine. dGMP + H2O <=> Deoxyguanosine + Orthophosphate (R01968, EC 3.1.3.5). Catalysed by 5'-nucleotidase: Amir_0143; 5'-nucleotidase: Amir_0473; 5'/3'-nucleotidase: Amir_4943.
dGMP <=> dGDP. ATP + dGMP <=> ADP + dGDP (R02090, EC 2.7.4.8). Catalysed by guanylate kinase: Amir_5238.
N6-Succino-2-amino-2'-deoxyadenylate => dZMP. N6-Succino-2-amino-2'-deoxyadenylate <=> dZMP + Fumarate (R12851, EC 4.3.2.2). Catalysed by adenylosuccinate lyase: Amir_6888.
dZMP => dZDP. dZMP + ATP <=> dZDP + ADP (R12852, EC 2.7.4.8). Catalysed by guanylate kinase: Amir_5238.
dZDP => dZTP. dZDP + ATP <=> dZTP + ADP (R12853, EC 2.7.4.6). Catalysed by nucleoside-diphosphate kinase: Amir_1172.
Deoxyguanosine <=> Guanine. Deoxyguanosine + Orthophosphate <=> Guanine + 2-Deoxy-D-ribose 1-phosphate (R01969, EC 2.4.2.1). Catalysed by purine-nucleoside phosphorylase: Amir_6421.
GTP => Guanosine 3'-diphosphate 5'-triphosphate. ATP + GTP <=> AMP + Guanosine 3'-diphosphate 5'-triphosphate (R00429, EC 2.7.6.5). Catalysed by GTP diphosphokinase / guanosine-3',5'-bis(diphosphate) 3'-diphosphatase: Amir_1698; GTP pyrophosphokinase: Amir_2268.
Guanosine 3',5'-bis(diphosphate) <=> GDP. Guanosine 3',5'-bis(diphosphate) + H2O <=> GDP + Diphosphate (R00336, EC 3.1.7.2). Catalysed by GTP diphosphokinase / guanosine-3',5'-bis(diphosphate) 3'-diphosphatase: Amir_1698.
IDP <=> ITP. ATP + IDP <=> ADP + ITP (R00722, EC 2.7.4.6). Catalysed by nucleoside-diphosphate kinase: Amir_1172.
ITP => IMP. ITP + H2O <=> IMP + Diphosphate (R00720, EC 3.6.1.66). Catalysed by XTP/dITP diphosphohydrolase: Amir_1021.
XTP => Xanthosine 5'-phosphate. XTP + H2O <=> Xanthosine 5'-phosphate + Diphosphate (R02720, EC 3.6.1.66). Catalysed by XTP/dITP diphosphohydrolase: Amir_1021.
dIDP <=> dITP. ATP + dIDP <=> ADP + dITP (R03530, EC 2.7.4.6). Catalysed by nucleoside-diphosphate kinase: Amir_1172.
dITP => 2'-Deoxyinosine 5'-phosphate. dITP + H2O <=> 2'-Deoxyinosine 5'-phosphate + Diphosphate (R03531, EC 3.6.1.66). Catalysed by XTP/dITP diphosphohydrolase: Amir_1021.
3'-AMP => Adenosine. 3'-AMP + H2O <=> Adenosine + Orthophosphate (R01562, EC 3.1.3.6). Catalysed by 5'/3'-nucleotidase: Amir_4943.
Guanosine 3'-phosphate => Guanosine. Guanosine 3'-phosphate + H2O <=> Guanosine + Orthophosphate (R02148, EC 3.1.3.6). Catalysed by 5'/3'-nucleotidase: Amir_4943.
Sulfate => Adenylyl sulfate. ATP + Sulfate <=> Diphosphate + Adenylyl sulfate (R00529, EC 2.7.7.4). Catalysed by sulfate adenylyltransferase subunit 1: Amir_1235; sulfate adenylyltransferase subunit 2: Amir_1236.
Adenylyl sulfate => P1,P4-Bis(5'-adenosyl)tetraphosphate. Adenylyl sulfate + ATP <=> Sulfate + P1,P4-Bis(5'-adenosyl)tetraphosphate (R01618, EC 2.7.7.53). Catalysed by ATP adenylyltransferase: Amir_2090.

The pathway described above: Purine metabolism - Actinosynnema mirum
KEGG pathway ami00230
Class: Metabolism > Nucleotide metabolism

## Modules complete in this genome
De novo purine biosynthesis, PRPP + glutamine => IMP (M00048)
Adenine ribonucleotide biosynthesis, IMP => ADP,ATP (M00049)
Guanine ribonucleotide biosynthesis, IMP => GDP,GTP (M00050)
Deoxyribonucleotide biosynthesis, ADP/GDP/CDP/UDP => dATP/dGTP/dCTP/dUTP (M00053)
PRPP biosynthesis, ribose-5P => PRPP (M00005)
